# Phenylalanine metabolism - Kordia antarctica
KEGG pathway kan00360
Organism: Kordia antarctica (Prokaryotes > Bacteria > Bacteroidota > Kordia)
The steps and any description are KEGG's general ones. This genome's genes are matched to them by orthology.
Class: Metabolism > Amino acid metabolism

Phenylacetate degradation, phenylaxetate => acetyl-CoA/succinyl-CoA (module M00878, partly present)
1) Phenylacetic acid => Phenylacetyl-CoA. ATP + Phenylacetic acid + CoA <=> AMP + Diphosphate + Phenylacetyl-CoA (R02539, EC 6.2.1.30). Catalysed by phenylacetate-CoA ligase: IMCC3317_22700.
2) Phenylacetyl-CoA => 2-(1,2-Epoxy-1,2-dihydrophenyl)acetyl-CoA. Phenylacetyl-CoA + Oxygen + NADPH + H+ <=> 2-(1,2-Epoxy-1,2-dihydrophenyl)acetyl-CoA + H2O + NADP+ (R09838, EC 1.14.13.149). Catalysed by ring-1,2-phenylacetyl-CoA epoxidase subunit PaaA: paaA (IMCC3317_21790); ring-1,2-phenylacetyl-CoA epoxidase subunit PaaB: paaB (IMCC3317_21780); ring-1,2-phenylacetyl-CoA epoxidase subunit PaaC: paaC (IMCC3317_21770); ring-1,2-phenylacetyl-CoA epoxidase subunit PaaD: paaD (IMCC3317_21760); ring-1,2-phenylacetyl-CoA epoxidase subunit PaaE: paaE_1 (IMCC3317_21800), paaE_2 (IMCC3317_28140).
3) 2-(1,2-Epoxy-1,2-dihydrophenyl)acetyl-CoA <=> 2-Oxepin-2(3H)-ylideneacetyl-CoA (R09837, EC 5.3.3.18). Catalysed by 2-(1,2-epoxy-1,2-dihydrophenyl)acetyl-CoA isomerase: paaG (IMCC3317_21750).
4) 2-Oxepin-2(3H)-ylideneacetyl-CoA => 3-Oxo-5,6-dehydrosuberyl-CoA semialdehyde. 2-Oxepin-2(3H)-ylideneacetyl-CoA + H2O <=> 3-Oxo-5,6-dehydrosuberyl-CoA semialdehyde (R09836, EC 3.3.2.12). Catalysed by oxepin-CoA hydrolase / 3-oxo-5,6-dehydrosuberyl-CoA semialdehyde dehydrogenase: paaZ (IMCC3317_21690).
5) 3-Oxo-5,6-dehydrosuberyl-CoA semialdehyde => 3-Oxo-5,6-dehydrosuberyl-CoA. 3-Oxo-5,6-dehydrosuberyl-CoA semialdehyde + NADP+ + H2O <=> 3-Oxo-5,6-dehydrosuberyl-CoA + NADPH + H+ (R09820, EC 1.2.1.91). Catalysed by oxepin-CoA hydrolase / 3-oxo-5,6-dehydrosuberyl-CoA semialdehyde dehydrogenase: paaZ.
6) 3-Oxo-5,6-dehydrosuberyl-CoA => 5-Carboxy-2-pentenoyl-CoA. 3-Oxo-5,6-dehydrosuberyl-CoA + CoA <=> 5-Carboxy-2-pentenoyl-CoA + Acetyl-CoA (R09839, EC 2.3.1.223). Catalysed by 2-(1,2-epoxy-1,2-dihydrophenyl)acetyl-CoA isomerase: paaG.
7) 5-Carboxy-2-pentenoyl-CoA => (3S)-3-Hydroxyadipyl-CoA. Reaction R06942. No gene is listed for this step.
8) (3S)-3-Hydroxyadipyl-CoA => 3-Oxoadipyl-CoA. (3S)-3-Hydroxyadipyl-CoA + NAD+ <=> 3-Oxoadipyl-CoA + NADH + H+ (R06941, EC 1.1.1.157). Catalysed by 3-hydroxybutyryl-CoA dehydrogenase: mmgB (IMCC3317_01530), paaH (IMCC3317_21730).
9) 3-Oxoadipyl-CoA => Succinyl-CoA. Reaction R00829. No gene is listed for this step.

Further reactions
* Phenylacetyl-CoA => Phenylacetic acid. Phenylacetyl-CoA + H2O <=> Phenylacetic acid + CoA (R09840, EC 3.1.2.-). Catalysed by acyl-CoA thioesterase: paaI (IMCC3317_21710).
* Phenylpyruvate <=> L-Phenylalanine. L-Phenylalanine + 2-Oxoglutarate <=> Phenylpyruvate + L-Glutamate (R00694, EC 2.6.1.1, 2.6.1.9). Catalysed by aspartate aminotransferase: IMCC3317_39010, aspC (IMCC3317_40080); histidinol-phosphate aminotransferase: hisC (IMCC3317_03920).
* D-Phenylalanine => Phenylpyruvate. D-Phenylalanine + H2O + Quinone <=> Phenylpyruvate + Ammonia + Hydroquinone (R01374, EC 1.4.5.1). Catalysed by D-amino-acid dehydrogenase: dadA (IMCC3317_06490).
* Phenylpyruvate => 2-Hydroxyphenylacetate. Phenylpyruvate + Oxygen <=> 2-Hydroxyphenylacetate + CO2 (R01372, EC 1.13.11.27). Catalysed by 4-hydroxyphenylpyruvate dioxygenase: hpd (IMCC3317_31330).
* 2-Phenylacetamide => Phenylacetic acid. 2-Phenylacetamide + H2O <=> Phenylacetic acid + Ammonia (R02540, EC 3.5.1.4). Catalysed by amidase: amiD (IMCC3317_42220).
* L-Phenylalanine => 2-Phenylacetamide. L-Phenylalanine + Oxygen <=> 2-Phenylacetamide + CO2 (R00698, EC 1.11.1.21). Catalysed by catalase-peroxidase: katG (IMCC3317_45680).
* L-Phenylalanine => L-Tyrosine. Tetrahydrobiopterin + L-Phenylalanine + Oxygen <=> Dihydrobiopterin + L-Tyrosine + H2O (R01795, EC 1.14.16.1). Catalysed by phenylalanine-4-hydroxylase: phhA (IMCC3317_21820).
